Organism: Chitinophaga jiangningensis. Proteins placed by automatic annotation (unreviewed entries).

Sub-pathway: 1-deoxy-D-xylulose 5-phosphate from D-glyceraldehyde 3-phosphate and pyruvate
Step 1 of 1: 1-deoxy-D-xylulose-5-phosphate synthase (EC 2.2.1.7). Genes: dxs (SAMN05444266_105108, A0A1M7DRV7)
  D-glyceraldehyde 3-phosphate + pyruvate + H(+) = 1-deoxy-D-xylulose 5-phosphate + CO2 [RHEA:12605]

Pathway: 1-deoxy-D-xylulose 5-phosphate biosynthesis (metabolic intermediate biosynthesis) in Chitinophaga jiangningensis.
